CTP biosynthesis via salvage pathway in Massilia atriviolacea

Class: Pyrimidine metabolism. Proteins placed by automatic annotation (unreviewed entries).

Sub-pathway: CTP from cytidine
Step 1 of 3: uridine/cytidine kinase (EC 2.7.1.48). Genes: udk (EJB06_28870, A0A430HDI0)
  uridine + ATP = UMP + ADP + H(+) [RHEA:16825]
  cytidine + ATP = CMP + ADP + H(+) [RHEA:24674]
